# map04900 - Bactrocera oleae (olive fruit fly)
KEGG pathway bod04900
Organism: Bactrocera oleae (olive fruit fly) (Eukaryotes > Animals > Insects > Diptera)
Projected from a reference pathway through KEGG orthologs, so not all of it need apply to this organism.

## Genes
106619208: 3beta-hydroxy-Delta5-steroid dehydrogenase / steroid Delta-isomerase [K00070; EC 1.1.1.145, 5.3.3.1]
Sptr (106623747): sepiapterin reductase [K00072; EC 1.1.1.153]
106625735: sepiapterin reductase [K00072; EC 1.1.1.153]
Dhpr (106614124): dihydropteridine reductase isoform X1 [K00357; EC 1.5.1.34]
ple (106624120): tyrosine 3-monooxygenase [K00501; EC 1.14.16.2]
Pi3K92E (106616167): phosphatidylinositol 4,5-bisphosphate 3-kinase catalytic subunit delta isoform [K00922; EC 2.7.1.153]
106614145: lipase 3 [K01052; EC 3.1.1.13]
Lip4 (106619854): lipase 3 [K01052; EC 3.1.1.13]
Pu (106618304): GTP cyclohydrolase 1 isoform X1 [K01495; EC 3.5.4.16]
Ddc (106616446): aromatic-L-amino-acid decarboxylase isoform X2 [K01593; EC 4.1.1.28, 4.1.1.105]
pr (106616778): 6-pyruvoyl tetrahydrobiopterin synthase isoform X1 [K01737; EC 4.2.3.12, 4.1.2.50]
Pi3K21B (106614981): phosphatidylinositol 3-kinase regulatory subunit gamma [K02649]
sgg (106619115): uncharacterized protein sgg isoform X2 [K03083; EC 2.7.11.26]
Hsc70-4 (106615931): heat shock 70 kDa protein cognate 4 [K03283]
Hsc70-1 (106616371): heat shock 70 kDa protein cognate 1 [K03283]
106616748: heat shock protein 70 [K03283]
106617300: heat shock 70 kDa protein cognate 2 [K03283]
106619464: heat shock protein 68 [K03283]
106626198: LOW QUALITY PROTEIN: heat shock protein 68 [K03283]
118679947: heat shock 70kDa protein 1/6/8 [K03283]
118680639: heat shock protein 68-like [K03283]
118681619: heat shock protein 70 [K03283]
138856459: heat shock protein 70 [K03283]
138856460: heat shock protein 70 [K03283]
138856461: heat shock protein 70 [K03283]
138856463: heat shock protein 70-like [K03283]
Hsp83 (106618552): heat shock protein 83 [K04079]
Dop2R (106616691): dopamine D2-like receptor isoform X1 [K04145]
TkR86C (106622652): tachykinin-like peptides receptor 86C isoform X1 [K04224]
TkR99D (106623999): tachykinin-like peptides receptor 99D isoform X1 [K04224]
Lgr1 (106622289): follicle-stimulating hormone receptor isoform X1 [K04249]
Dsor1 (106616301): dual specificity mitogen-activated protein kinase kinase dSOR1 isoform X1 [K04368; EC 2.7.12.2]
rl (106617829): mitogen-activated protein kinase ERK-A [K04371; EC 2.7.11.24]
crc (106623439): activating transcription factor 3 [K04374]
hop (106627015): tyrosine-protein kinase hopscotch [K04447; EC 2.7.10.2]
Jra (106627234): transcription factor Jra [K04448]
Akt (106618341): RAC serine/threonine-protein kinase [K04456; EC 2.7.11.1]
nej (106618358): histone acetyltransferase p300 isoform X1 [K04498; EC 2.3.1.48]
Galphao (106622750): G protein alpha o subunit isoform X1 [K04534]
Gbeta13F (118681293): guanine nucleotide-binding protein subunit beta-1 [K04536]
Gbeta5 (106618477): guanine nucleotide-binding protein subunit beta-5 [K04539]
Ggamma30A (106621267): guanine nucleotide-binding protein subunit gamma-e [K04547]
Dh44-R2 (106621407): diuretic hormone receptor isoform X1 [K04578]
Dh44-R1 (106625976): diuretic hormone receptor isoform X1 [K04578]
Galphai (106625893): G protein alpha i subunit [K04630]
Galphas (118683222): guanine nucleotide-binding protein G(s) subunit alpha isoform X1 [K04632]
106621302: G protein alpha q subunit isoform X1 [K04634]
106621305: guanine nucleotide-binding protein G(q) subunit alpha [K04634]
106621306: G protein alpha q subunit [K04634]
Smr (106620013): uncharacterized protein Smr isoform X1 [K04650]
sax (106627865): activin receptor type-1 isoform X1 [K04675; EC 2.7.11.30]
Ca-alpha1D (106623056): muscle calcium channel subunit alpha-1 isoform X5 [K04851]
Ca-alpha1T (106617992): voltage-dependent T-type calcium channel subunit alpha-1G isoform X1 [K04854]
slo (106621250): calcium-activated potassium channel slowpoke isoform X1 [K04936]
Trpgamma (106616737): transient receptor potential-gamma protein [K04967]
trp (106620520): transient receptor potential protein [K04967]
InR (106616531): insulin-like receptor [K05087; EC 2.7.10.1]
Grd (106616383): gamma-aminobutyric acid receptor alpha-like isoform X1 [K05175]
106618280: gamma-aminobutyric acid receptor subunit alpha-2 [K05175]
Lcch3 (106618290): gamma-aminobutyric acid receptor subunit beta-like [K05181]
Rdl (106624722): gamma-aminobutyric acid receptor subunit beta isoform X1 [K05181]
106623625: glutamate receptor 1 isoform X1 [K05199]
Nmdar1 (106618063): glutamate [NMDA] receptor subunit 1 [K05208]
Nmdar2 (106617140): glutamate receptor ionotropic, NMDA 2B [K05210]
norpA (106619638): 1-phosphatidylinositol 4,5-bisphosphate phosphodiesterase isoform X1 [K05858; EC 3.1.4.11]
Plc21C (106619837): 1-phosphatidylinositol 4,5-bisphosphate phosphodiesterase classes I and II isoform X1 [K05858; EC 3.1.4.11]
CrebB (106622747): cyclic AMP response element-binding protein [K05870]
HDAC1 (106619080): histone deacetylase HDAC1 [K06067; EC 3.5.1.98]
Hsl (106621184): hormone-sensitive lipase [K07188; EC 3.1.1.79]
SREBP (106621593): sterol regulatory element-binding protein 2 [K07197]
mTor (106615611): serine/threonine-protein kinase mTor [K07203; EC 2.7.11.1]
betaTub85D (106616149): tubulin beta-2 chain [K07375]
betaTub97EF (106617636): tubulin beta-1 chain isoform X1 [K07375]
betaTub60D (106622502): tubulin beta-3 chain [K07375]
betaTub65B (106625445): beta-Tubulin at 65B [K07375]
betaTub56D (106626862): tubulin beta-1 chain [K07375]
rut (106625393): Ca(2+)/calmodulin-responsive adenylate cyclase isoform X1 [K08041; EC 4.6.1.1]
Ac76E (106621071): adenylate cyclase type 2 isoform X2 [K08042; EC 4.6.1.1]
Ac3 (106627089): adenylate cyclase type 3 [K08043; EC 4.6.1.1]
Ac78C (106622843): adenylyl cyclase 78C isoform X1 [K08048; EC 4.6.1.1]
Ac13E (106627061): adenylate cyclase type 9 isoform X1 [K08049; EC 4.6.1.1]
kar (106622012): MFS transporter, MCT family, solute carrier family 16 (monocarboxylic acid transporters), member 10 [K08187]
Hr38 (106625360): probable nuclear hormone receptor HR38 [K08558]
CrebA (106624220): cyclic AMP response element-binding protein [K09048]
pnr (106620326): GATA-binding factor [K09183]
scro (106622069): homeobox protein Nkx-2.4 [K09342]
Lim3 (106616617): LIM/homeobox protein Lhx3 isoform X3 [K09374]
106627123: forkhead box protein L2 isoform X1 [K09405]
CycD (106618291): G1/S-specific cyclin-D2 isoform X1 [K10151]
106617283: signal transducer and transcription activator-like [K11224]
106617302: signal transducer and transcription activator isoform X8 [K11224]
106615742: (3R)-3-hydroxyacyl-CoA dehydrogenase [K13370; EC 1.1.1.62, 1.1.1.239]
Duox (106625065): dual oxidase isoform X1 [K13411; EC 1.6.3.1, 1.11.1.-]
put (106618977): activin receptor type-2B isoform X1 [K13596; EC 2.7.11.30]
MED1 (106618275): mediator of RNA polymerase II transcription subunit 1 [K15144]
MED14 (106623952): mediator of RNA polymerase II transcription subunit 14 [K15156]
118680929: insulin receptor substrate 1-like [K16172]
138856089: insulin receptor substrate 1-like [K16172]
138856225: insulin receptor substrate 1-like [K16172]
138856429: insulin receptor substrate 1-like [K16172]
grn (106620342): GATA-binding factor [K17894]
Smox (106618392): mothers against decapentaplegic homolog 3 [K23605]
